Acetyl-CoA biosynthesis in Actinomarinicola tropica

Class: Metabolic intermediate biosynthesis. Proteins placed by automatic annotation (unreviewed entries).

Sub-pathway: acetyl-CoA from acetate
Step 1 of 2: acetate kinase (EC 2.7.2.1). Genes: ackA (GH723_02750, A0A5Q2RBA7), ackA (GH723_14915, A0A5Q2RLC1)
  acetate + ATP = acetyl phosphate + ADP [RHEA:11352]
